Organism: Rhodothermus marinus DSM 4252. Proteins placed by automatic annotation (unreviewed entries).

Sub-pathway: L-tryptophan from chorismate
Step 1 of 5: anthranilate synthase (EC 4.1.3.27). Genes: trpE (Rmar_1042, D0MHH6)
  chorismate + L-glutamine = anthranilate + pyruvate + L-glutamate + H(+) [RHEA:21732]
Step 2 of 5: anthranilate phosphoribosyltransferase (EC 2.4.2.18). Genes: trpD (Rmar_1046, D0MHI0)
  N-(5-phospho-beta-D-ribosyl)anthranilate + diphosphate = 5-phospho-alpha-D-ribose 1-diphosphate + anthranilate [RHEA:11768]
Step 3 of 5: phosphoribosylanthranilate isomerase (EC 5.3.1.24). Genes: trpF (Rmar_1048, D0MHI2)
  N-(5-phospho-beta-D-ribosyl)anthranilate = 1-(2-carboxyphenylamino)-1-deoxy-D-ribulose 5-phosphate [RHEA:21540]
Step 4 of 5: indole-3-glycerol-phosphate synthase (EC 4.1.1.48). Genes: trpC (Rmar_1047, D0MHI1)
  1-(2-carboxyphenylamino)-1-deoxy-D-ribulose 5-phosphate + H(+) = (1S,2R)-1-C-(indol-3-yl)glycerol 3-phosphate + CO2 + H2O [RHEA:23476]
Step 5 of 5: tryptophan synthase (EC 4.2.1.20). Genes: trpB (Rmar_1049, D0MHI3), trpA (Rmar_1050, D0MHI4), trpB (Rmar_1294, D0MI76)
  (1S,2R)-1-C-(indol-3-yl)glycerol 3-phosphate + L-serine = D-glyceraldehyde 3-phosphate + L-tryptophan + H2O [RHEA:10532]

Pathway: L-tryptophan biosynthesis (amino-acid biosynthesis) in Rhodothermus marinus DSM 4252.
